# Protein translocation > chloroplast > thylakoid membrane SRP insertion system > SRP43-SRP54 transit complex > component cpSRP54

Organism: Daucus carota
Source: MapMan bin assignment (PLAZA 5.0)

Genes assigned to this bin (1):
- DCAR_020740

Identifier: 23.1.7.3.2
Parent bin: Protein translocation > chloroplast > thylakoid membrane SRP insertion system > SRP43-SRP54 transit complex
